Coenzyme metabolism > chlorophyll metabolism > chlorophyll catabolism > chlorophyllase (CLH)
Durio zibethinus, MapMan bin assignment (PLAZA 5.0)

Identifier: 7.13.2.1
Parent bin: Coenzyme metabolism > chlorophyll metabolism > chlorophyll catabolism

Genes assigned to this bin (4):
- Duzib052G0105
- Duzib052G0132
- Duzib133G0577
- Duzib138G1335
